MapMan bin: Amino acid metabolism > biosynthesis > aspartate family > aspartate-derived amino acids > methionine > S-methylmethionine cycle > homocysteine S-methyltransferase
Species: Amborella trichopoda
Database: MapMan bin assignment (PLAZA 5.0)
Identifier: 4.1.2.2.6.3.1
Parent bin: Amino acid metabolism > biosynthesis > aspartate family > aspartate-derived amino acids > methionine > S-methylmethionine cycle

Genes assigned to this bin (2):
- ATR0171G038
- ATR0665G350
